Pathway: Peroxisome - Physeter macrocephalus (sperm whale)
KEGG pathway pcad04146
Organism: Physeter macrocephalus (sperm whale) (Eukaryotes > Animals > Mammals > Artiodactyla)
The steps and any description are KEGG's general ones. This genome's genes are matched to them by orthology.
Class: Cellular Processes > Transport and catabolism

## Interactions and regulation (reference wiring, genes placed by orthology)
  Key: -> activation, -| inhibition, => induced expression, =| repressed expression, --- binding, -+- dissociation, ..> indirect effect, -/- lost interaction, ... state change.
  PEX1 is linked to PEX6 (relation type not given)
  PEX6 is linked to PEX26 (relation type not given)
  PEX7 is linked to PEX5/PEX5L/102980464 [PEX5] (relation type not given)
  PEX5/PEX5L/102980464 [PEX5] is linked to 102993414 [PEX14] (relation type not given)
  PEX13 is linked to 102993414 [PEX14] (relation type not given)

## Genes
  IDH1 (102977669): isocitrate dehydrogenase [NADP] cytoplasmic isoform X1 [K00031; EC 1.1.1.42]
  IDH2 (102996350): isocitrate dehydrogenase [NADP], mitochondrial isoform X1 [K00031; EC 1.1.1.42]
  XDH (102980160): xanthine dehydrogenase/oxidase [K00106; EC 1.17.1.4, 1.17.3.2]
  ACOX3 (102982781): peroxisomal acyl-coenzyme A oxidase 3 isoform X3 [K00232; EC 1.3.3.6]
  ACOX1 (102988733): peroxisomal acyl-coenzyme A oxidase 1 isoform X1 [K00232; EC 1.3.3.6]
  DDO (102990755): D-aspartate oxidase isoform X2 [K00272; EC 1.4.3.1]
  DAO (102990400): D-amino-acid oxidase [K00273; EC 1.4.3.3]
  PIPOX (102976563): peroxisomal sarcosine oxidase [K00306; EC 1.5.3.1, 1.5.3.7]
  PAOX (112061830): peroxisomal N(1)-acetyl-spermine/spermidine oxidase isoform X2 [K00308; EC 1.5.3.13]
  PHYH (102988147): phytanoyl-CoA dioxygenase, peroxisomal [K00477; EC 1.14.11.18]
  CRAT (102993742): carnitine O-acetyltransferase isoform X3 [K00624; EC 2.3.1.7]
  GNPAT (102987012): dihydroxyacetone phosphate acyltransferase isoform X1 [K00649; EC 2.3.1.42]
  BAAT (102984994): bile acid-CoA:amino acid N-acyltransferase [K00659; EC 2.3.1.65, 3.1.2.27, 3.1.2.2]
  AGPS (102981227): alkyldihydroxyacetonephosphate synthase, peroxisomal [K00803; EC 2.5.1.26]
  AGXT (102979403): alanine--glyoxylate aminotransferase [K00830; EC 2.6.1.44, 2.6.1.45, 2.6.1.51]
  102975327: mevalonate kinase-like isoform X1 [K00869; EC 2.7.1.36]
  MVK (102997048): mevalonate kinase isoform X5 [K00869; EC 2.7.1.36]
  MLYCD (102981516): malonyl-CoA decarboxylase, mitochondrial isoform X2 [K01578; EC 4.1.1.9]
  HMGCL (102974925): hydroxymethylglutaryl-CoA lyase, mitochondrial isoform X2 [K01640; EC 4.1.3.4]
  HMGCLL1 (102977995): 3-hydroxymethyl-3-methylglutaryl-CoA lyase, cytoplasmic [K01640; EC 4.1.3.4]
  AMACR (102975478): alpha-methylacyl-CoA racemase isoform X2 [K01796; EC 5.1.99.4]
  ACSL6 (102973975): long-chain-fatty-acid--CoA ligase 6 isoform X2 [K01897; EC 6.2.1.3]
  ACSL1 (102974939): long-chain-fatty-acid--CoA ligase 1 [K01897; EC 6.2.1.3]
  ACSL3 (102975737): fatty acid CoA ligase Acsl3 isoform X1 [K01897; EC 6.2.1.3]
  ACSL4 (102976299): long-chain-fatty-acid--CoA ligase 4 isoform X1 [K01897; EC 6.2.1.3]
  ACSL5 (102978989): long-chain-fatty-acid--CoA ligase 5 isoform X2 [K01897; EC 6.2.1.3]
  NUDT12 (102976303): NAD-capped RNA hydrolase NUDT12 [K03426; EC 3.6.1.22]
  NUDT13 (102995470): LOW QUALITY PROTEIN: NAD(P)H pyrophosphatase NUDT13, mitochondrial [K03426; EC 3.6.1.22]
  CAT (102985917): catalase isoform X2 [K03781; EC 1.11.1.6]
  SOD2 (102981093): superoxide dismutase [Mn], mitochondrial isoform X1 [K04564; EC 1.15.1.1]
  SOD1 (102973578): superoxide dismutase [Cu-Zn] [K04565; EC 1.15.1.1]
  ABCD1 (102984075): ATP-binding cassette sub-family D member 1 isoform X3 [K05675; EC 7.6.2.4]
  ABCD2 (102981871): ATP-binding cassette sub-family D member 2 isoform X1 [K05676; EC 7.6.2.4]
  ABCD3 (102988402): ATP-binding cassette sub-family D member 3 isoform X1 [K05677; EC 7.6.2.4]
  ABCD4 (102996312): lysosomal cobalamin transporter ABCD4 isoform X3 [K05678; EC 7.6.2.8]
  CROT (102986912): peroxisomal carnitine O-octanoyltransferase isoform X2 [K05940; EC 2.3.1.137]
  PEX2 (102983648): peroxisome biogenesis factor 2 isoform X2 [K06664; EC 2.3.2.27, 2.3.2.36]
  ACAA1 (102974484): 3-ketoacyl-CoA thiolase, peroxisomal [K07513; EC 2.3.1.16]
  EHHADH (102985760): peroxisomal bifunctional enzyme isoform X1 [K07514; EC 4.2.1.17, 1.1.1.35, 5.3.3.8]
  EPHX2 (102997018): bifunctional epoxide hydrolase 2 [K08726; EC 3.3.2.10, 3.1.3.76]
  SLC27A2 (102987610): long-chain fatty acid transport protein 2 [K08746; EC 6.2.1.-, 6.2.1.3]
  SCP2 (102988699): sterol carrier protein 2 [K08764; EC 2.3.1.176]
  ACOX2 (102973306): peroxisomal acyl-coenzyme A oxidase 2 isoform X1 [K10214; EC 1.17.99.3]
  102973922: dehydrogenase/reductase SDR family member 4 [K11147; EC 1.1.-.-]
  PRDX5 (102976191): peroxiredoxin-5, mitochondrial [K11187; EC 1.11.1.24]
  HAO2 (102987468): 2-Hydroxyacid oxidase 2 isoform X1 [K11517; EC 1.1.3.15]
  HAO1 (102991152): 2-Hydroxyacid oxidase 1 [K11517; EC 1.1.3.15]
  ACOT8 (102996587): acyl-coenzyme A thioesterase 8 isoform X1 [K11992; EC 3.1.2.27]
  HACL1 (102980162): 2-hydroxyacyl-CoA lyase 1 isoform X2 [K12261; EC 4.1.2.63]
  HSD17B4 (102996127): peroxisomal multifunctional enzyme type 2 [K12405; EC 1.1.1.-, 4.2.1.107, 4.2.1.119]
  ECH1 (102993428): delta(3,5)-Delta(2,4)-dienoyl-CoA isomerase, mitochondrial [K12663; EC 5.3.3.21]
  DECR2 (102984684): peroxisomal 2,4-dienoyl-CoA reductase [(3E)-enoyl-CoA-producing] isoform X1 [K13237; EC 1.3.1.124]
  ECI2 (102975872): enoyl-CoA delta isomerase 2 [K13239; EC 5.3.3.8]
  NOS2 (102990905): nitric oxide synthase, inducible isoform X1 [K13241; EC 1.14.13.39]
  PMVK (102993494): phosphomevalonate kinase isoform X1 [K13273; EC 2.7.4.2]
  102973156: peroxiredoxin-1-like [K13279; EC 1.11.1.24]
  PRDX1 (102979500): peroxiredoxin-1 [K13279; EC 1.11.1.24]
  112063871: peroxiredoxin-1-like [K13279; EC 1.11.1.24]
  112064227: peroxiredoxin-1-like [K13279; EC 1.11.1.24]
  GSTK1 (102984483): glutathione S-transferase kappa 1 isoform X3 [K13299; EC 2.5.1.18]
  102987330: glutathione S-transferase kappa 1-like [K13299; EC 2.5.1.18]
  PEX16 (102984646): peroxin-16 [K13335]
  PEX3 (102983171): peroxisomal biogenesis factor 3 isoform X1 [K13336]
  PEX19 (102984203): peroxin-19 [K13337]
  PEX1 (102991160): peroxisomal ATPase PEX1 isoform X2 [K13338; EC 3.6.4.-]
  PEX6 (102988784): peroxisome biogenesis factor 6 isoform X1 [K13339; EC 3.6.4.-]
  PEX26 (102991990): peroxin-26 [K13340]
  PEX7 (102975359): peroxin-7 [K13341]
  102980464: peroxisomal targeting signal 1 receptor-like isoform X1 [K13342]
  PEX5 (102988789): peroxisomal biogenesis factor 5 isoform X1 [K13342]
  PEX5L (102991740): PEX5-related protein isoform X1 [K13342]
  102993414: peroxisomal membrane protein PEX14 [K13343]
  PEX13 (102975132): peroxin-13 [K13344]
  PEX12 (102978265): peroxisome assembly protein 12 [K13345]
  PEX10 (102989746): peroxisome biogenesis factor 10 [K13346; EC 2.3.2.27]
  PXMP2 (102986447): peroxisomal membrane protein 2 [K13347]
  MPV17 (102986252): protein Mpv17 [K13348]
  MPV17L2 (102992146): protein Mpv17 [K13348]
  PXMP4 (102994776): peroxisomal membrane protein 4 [K13350]
  PEX11A (102975425): peroxisomal membrane protein 11A isoform X1 [K13351]
  PEX11B (102982511): peroxisomal membrane protein 11B [K13352]
  PEX11G (102984848): peroxisomal membrane protein 11C isoform X2 [K13353]
  SLC25A17 (102985091): peroxisomal membrane protein PMP34 isoform X2 [K13354]
  NUDT19 (102996610): acyl-coenzyme A diphosphatase NUDT19 [K13355; EC 3.6.1.77]
  FAR2 (102977958): fatty acyl-CoA reductase 2 isoform X1 [K13356; EC 1.2.1.84]
  FAR1 (102986310): fatty acyl-CoA reductase 1 isoform X2 [K13356; EC 1.2.1.84]
  NUDT7 (102987151): peroxisomal coenzyme A diphosphatase NUDT7 isoform X1 [K17879; EC 3.6.1.77]
